Organism: Solanum tuberosum
Source: MapMan bin assignment (Mercator4 v7, UniTato) (part 7 of 25)

Annotated, continued:
PGSC0003DMG400043943, PGSC0003DMG400043944, PGSC0003DMG400043945, PGSC0003DMG400043946, PGSC0003DMG400043947, PGSC0003DMG400043948, PGSC0003DMG400043949, PGSC0003DMG400043950, PGSC0003DMG400043951, PGSC0003DMG400043953, PGSC0003DMG400043954, PGSC0003DMG400043955, PGSC0003DMG400043956, PGSC0003DMG400043961, PGSC0003DMG400043965, PGSC0003DMG400043967, PGSC0003DMG400043968, PGSC0003DMG400043969, PGSC0003DMG400043970, PGSC0003DMG400043972, PGSC0003DMG400043975, PGSC0003DMG400043979, PGSC0003DMG400043980, PGSC0003DMG400043982, PGSC0003DMG400043983,
PGSC0003DMG400043985, PGSC0003DMG400043986, PGSC0003DMG400043987, PGSC0003DMG400043988, PGSC0003DMG400043989, PGSC0003DMG400043991, PGSC0003DMG400043993, PGSC0003DMG400043996, PGSC0003DMG400044002, PGSC0003DMG400044003, PGSC0003DMG400044004, PGSC0003DMG400044005, PGSC0003DMG400044008, PGSC0003DMG400044011, PGSC0003DMG400044015, PGSC0003DMG400044017, PGSC0003DMG400044018, PGSC0003DMG400044020, PGSC0003DMG400044021, PGSC0003DMG400044022, PGSC0003DMG400044024, PGSC0003DMG400044025, PGSC0003DMG400044026, PGSC0003DMG400044027, PGSC0003DMG400044028,
PGSC0003DMG400044029, PGSC0003DMG400044031, PGSC0003DMG400044032, PGSC0003DMG400044036, PGSC0003DMG400044037, PGSC0003DMG400044041, PGSC0003DMG400044042, PGSC0003DMG400044044, PGSC0003DMG400044045, PGSC0003DMG400044048, PGSC0003DMG400044049, PGSC0003DMG400044051, PGSC0003DMG400044055, PGSC0003DMG400044056, PGSC0003DMG400044057, PGSC0003DMG400044058, PGSC0003DMG400044059, PGSC0003DMG400044060, PGSC0003DMG400044062, PGSC0003DMG400044063, PGSC0003DMG400044064, PGSC0003DMG400044065, PGSC0003DMG400044067, PGSC0003DMG400044070, PGSC0003DMG400044071,
PGSC0003DMG400044073, PGSC0003DMG400044076, PGSC0003DMG400044077, PGSC0003DMG400044085, PGSC0003DMG400044086, PGSC0003DMG400044087, PGSC0003DMG400044088, PGSC0003DMG400044090, PGSC0003DMG400044093, PGSC0003DMG400044094, PGSC0003DMG400044098, PGSC0003DMG400044102, PGSC0003DMG400044106, PGSC0003DMG400044112, PGSC0003DMG400044113, PGSC0003DMG400044114, PGSC0003DMG400044117, PGSC0003DMG400044118, PGSC0003DMG400044121, PGSC0003DMG400044127, PGSC0003DMG400044128, PGSC0003DMG400044129, PGSC0003DMG400044130, PGSC0003DMG400044132, PGSC0003DMG400044134,
PGSC0003DMG400044136, PGSC0003DMG400044137, PGSC0003DMG400044138, PGSC0003DMG400044139, PGSC0003DMG400044145, PGSC0003DMG400044151, PGSC0003DMG400044155, PGSC0003DMG400044158, PGSC0003DMG400044163, PGSC0003DMG400044164, PGSC0003DMG400044166, PGSC0003DMG400044167, PGSC0003DMG400044168, PGSC0003DMG400044169, PGSC0003DMG400044170, PGSC0003DMG400044172, PGSC0003DMG400044174, PGSC0003DMG400044175, PGSC0003DMG400044177, PGSC0003DMG400044178, PGSC0003DMG400044181, PGSC0003DMG400044184, PGSC0003DMG400044185, PGSC0003DMG400044186, PGSC0003DMG400044188,
PGSC0003DMG400044189, PGSC0003DMG400044190, PGSC0003DMG400044191, PGSC0003DMG400044192, PGSC0003DMG400044196, PGSC0003DMG400044198, PGSC0003DMG400044202, PGSC0003DMG400044203, PGSC0003DMG400044204, PGSC0003DMG400044205, PGSC0003DMG400044206, PGSC0003DMG400044207, PGSC0003DMG400044208, PGSC0003DMG400044209, PGSC0003DMG400044210, PGSC0003DMG400044211, PGSC0003DMG400044212, PGSC0003DMG400044213, PGSC0003DMG400044216, PGSC0003DMG400044217, PGSC0003DMG400044218, PGSC0003DMG400044219, PGSC0003DMG400044220, PGSC0003DMG400044222, PGSC0003DMG400044223,
PGSC0003DMG400044224, PGSC0003DMG400044226, PGSC0003DMG400044229, PGSC0003DMG400044230, PGSC0003DMG400044232, PGSC0003DMG400044234, PGSC0003DMG400044236, PGSC0003DMG400044237, PGSC0003DMG400044239, PGSC0003DMG400044240, PGSC0003DMG400044244, PGSC0003DMG400044245, PGSC0003DMG400044246, PGSC0003DMG400044247, PGSC0003DMG400044248, PGSC0003DMG400044249, PGSC0003DMG400044252, PGSC0003DMG400044254, PGSC0003DMG400044256, PGSC0003DMG400044257, PGSC0003DMG400044258, PGSC0003DMG400044259, PGSC0003DMG400044261, PGSC0003DMG400044262, PGSC0003DMG400044263,
PGSC0003DMG400044264, PGSC0003DMG400044267, PGSC0003DMG400044268, PGSC0003DMG400044270, PGSC0003DMG400044271, PGSC0003DMG400044272, PGSC0003DMG400044274, PGSC0003DMG400044276, PGSC0003DMG400044277, PGSC0003DMG400044278, PGSC0003DMG400044279, PGSC0003DMG400044283, PGSC0003DMG400044284, PGSC0003DMG400044287, PGSC0003DMG400044289, PGSC0003DMG400044291, PGSC0003DMG400044294, PGSC0003DMG400044296, PGSC0003DMG400044298, PGSC0003DMG400044301, PGSC0003DMG400044302, PGSC0003DMG400044304, PGSC0003DMG400044305, PGSC0003DMG400044306, PGSC0003DMG400044309,
PGSC0003DMG400044310, PGSC0003DMG400044311, PGSC0003DMG400044312, PGSC0003DMG400044314, PGSC0003DMG400044315, PGSC0003DMG400044317, PGSC0003DMG400044321, PGSC0003DMG400044323, PGSC0003DMG400044327, PGSC0003DMG400044328, PGSC0003DMG400044329, PGSC0003DMG400044330, PGSC0003DMG400044332, PGSC0003DMG400044333, PGSC0003DMG400044334, PGSC0003DMG400044337, PGSC0003DMG400044339, PGSC0003DMG400044345, PGSC0003DMG400044346, PGSC0003DMG400044350, PGSC0003DMG400044351, PGSC0003DMG400044352, PGSC0003DMG400044353, PGSC0003DMG400044355, PGSC0003DMG400044356,
PGSC0003DMG400044357, PGSC0003DMG400044358, PGSC0003DMG400044359, PGSC0003DMG400044360, PGSC0003DMG400044362, PGSC0003DMG400044363, PGSC0003DMG400044364, PGSC0003DMG400044365, PGSC0003DMG400044367, PGSC0003DMG400044368, PGSC0003DMG400044369, PGSC0003DMG400044370, PGSC0003DMG400044371, PGSC0003DMG400044376, PGSC0003DMG400044378, PGSC0003DMG400044379, PGSC0003DMG400044380, PGSC0003DMG400044381, PGSC0003DMG400044383, PGSC0003DMG400044384, PGSC0003DMG400044385, PGSC0003DMG400044386, PGSC0003DMG400044388, PGSC0003DMG400044389, PGSC0003DMG400044390,
PGSC0003DMG400044391, PGSC0003DMG400044392, PGSC0003DMG400044394, PGSC0003DMG400044395, PGSC0003DMG400044398, PGSC0003DMG400044400, PGSC0003DMG400044405, PGSC0003DMG400044408, PGSC0003DMG400044412, PGSC0003DMG400044413, PGSC0003DMG400044414, PGSC0003DMG400044416, PGSC0003DMG400044421, PGSC0003DMG400044422, PGSC0003DMG400044425, PGSC0003DMG400044427, PGSC0003DMG400044428, PGSC0003DMG400044434, PGSC0003DMG400044435, PGSC0003DMG400044438, PGSC0003DMG400044440, PGSC0003DMG400044441, PGSC0003DMG400044443, PGSC0003DMG400044444, PGSC0003DMG400044446,
PGSC0003DMG400044449, PGSC0003DMG400044450, PGSC0003DMG400044452, PGSC0003DMG400044454, PGSC0003DMG400044455, PGSC0003DMG400044458, PGSC0003DMG400044459, PGSC0003DMG400044460, PGSC0003DMG400044461, PGSC0003DMG400044462, PGSC0003DMG400044463, PGSC0003DMG400044464, PGSC0003DMG400044465, PGSC0003DMG400044466, PGSC0003DMG400044467, PGSC0003DMG400044469, PGSC0003DMG400044470, PGSC0003DMG400044471, PGSC0003DMG400044472, PGSC0003DMG400044473, PGSC0003DMG400044476, PGSC0003DMG400044479, PGSC0003DMG400044480, PGSC0003DMG400044481, PGSC0003DMG400044482,
PGSC0003DMG400044484, PGSC0003DMG400044485, PGSC0003DMG400044488, PGSC0003DMG400044489, PGSC0003DMG400044495, PGSC0003DMG400044497, PGSC0003DMG400044498, PGSC0003DMG400044499, PGSC0003DMG400044501, PGSC0003DMG400044502, PGSC0003DMG400044503, PGSC0003DMG400044504, PGSC0003DMG400044506, PGSC0003DMG400044509, PGSC0003DMG400044510, PGSC0003DMG400044511, PGSC0003DMG400044512, PGSC0003DMG400044514, PGSC0003DMG400044516, PGSC0003DMG400044522, PGSC0003DMG400044523, PGSC0003DMG400044524, PGSC0003DMG400044525, PGSC0003DMG400044526, PGSC0003DMG400044527,
PGSC0003DMG400044529, PGSC0003DMG400044530, PGSC0003DMG400044531, PGSC0003DMG400044532, PGSC0003DMG400044533, PGSC0003DMG400044534, PGSC0003DMG400044537, PGSC0003DMG400044538, PGSC0003DMG400044539, PGSC0003DMG400044540, PGSC0003DMG400044541, PGSC0003DMG400044542, PGSC0003DMG400044543, PGSC0003DMG400044544, PGSC0003DMG400044547, PGSC0003DMG400044548, PGSC0003DMG400044549, PGSC0003DMG400044550, PGSC0003DMG400044551, PGSC0003DMG400044553, PGSC0003DMG400044555, PGSC0003DMG400044558, PGSC0003DMG400044560, PGSC0003DMG400044561, PGSC0003DMG400044562,
PGSC0003DMG400044563, PGSC0003DMG400044565, PGSC0003DMG400044566, PGSC0003DMG400044567, PGSC0003DMG400044570, PGSC0003DMG400044571, PGSC0003DMG400044572, PGSC0003DMG400044573, PGSC0003DMG400044574, PGSC0003DMG400044575, PGSC0003DMG400044577, PGSC0003DMG400044578, PGSC0003DMG400044581, PGSC0003DMG400044583, PGSC0003DMG400044584, PGSC0003DMG400044587, PGSC0003DMG400044589, PGSC0003DMG400044590, PGSC0003DMG400044593, PGSC0003DMG400044594, PGSC0003DMG400044597, PGSC0003DMG400044598, PGSC0003DMG400044599, PGSC0003DMG400044600, PGSC0003DMG400044601,
PGSC0003DMG400044603, PGSC0003DMG400044606, PGSC0003DMG400044607, PGSC0003DMG400044608, PGSC0003DMG400044609, PGSC0003DMG400044611, PGSC0003DMG400044612, PGSC0003DMG400044613, PGSC0003DMG400044614, PGSC0003DMG400044615, PGSC0003DMG400044616, PGSC0003DMG400044617, PGSC0003DMG400044619, PGSC0003DMG400044621, PGSC0003DMG400044622, PGSC0003DMG400044623, PGSC0003DMG400044625, PGSC0003DMG400044626, PGSC0003DMG400044630, PGSC0003DMG400044631, PGSC0003DMG400044632, PGSC0003DMG400044634, PGSC0003DMG400044635, PGSC0003DMG400044636, PGSC0003DMG400044637,
PGSC0003DMG400044638, PGSC0003DMG400044640, PGSC0003DMG400044641, PGSC0003DMG400044642, PGSC0003DMG400044646, PGSC0003DMG400044647, PGSC0003DMG400044651, PGSC0003DMG400044652, PGSC0003DMG400044653, PGSC0003DMG400044656, PGSC0003DMG400044658, PGSC0003DMG400044660, PGSC0003DMG400044661, PGSC0003DMG400044663, PGSC0003DMG400044668, PGSC0003DMG400044669, PGSC0003DMG400044672, PGSC0003DMG400044673, PGSC0003DMG400044674, PGSC0003DMG400044676, PGSC0003DMG400044678, PGSC0003DMG400044679, PGSC0003DMG400044680, PGSC0003DMG400044681, PGSC0003DMG400044682,
PGSC0003DMG400044686, PGSC0003DMG400044687, PGSC0003DMG400044688, PGSC0003DMG400044692, PGSC0003DMG400044694, PGSC0003DMG400044695, PGSC0003DMG400044696, PGSC0003DMG400044697, PGSC0003DMG400044698, PGSC0003DMG400044700, PGSC0003DMG400044701, PGSC0003DMG400044702, PGSC0003DMG400044703, PGSC0003DMG400044704, PGSC0003DMG400044705, PGSC0003DMG400044707, PGSC0003DMG400044708, PGSC0003DMG400044715, PGSC0003DMG400044716, PGSC0003DMG400044719, PGSC0003DMG400044720, PGSC0003DMG400044724, PGSC0003DMG400044725, PGSC0003DMG400044726, PGSC0003DMG400044728,
PGSC0003DMG400044731, PGSC0003DMG400044732, PGSC0003DMG400044737, PGSC0003DMG400044738, PGSC0003DMG400044740, PGSC0003DMG400044741, PGSC0003DMG400044742, PGSC0003DMG400044743, PGSC0003DMG400044747, PGSC0003DMG400044748, PGSC0003DMG400044749, PGSC0003DMG400044750, PGSC0003DMG400044752, PGSC0003DMG400044753, PGSC0003DMG400044755, PGSC0003DMG400044756, PGSC0003DMG400044757, PGSC0003DMG400044758, PGSC0003DMG400044759, PGSC0003DMG400044763, PGSC0003DMG400044765, PGSC0003DMG400044766, PGSC0003DMG400044773, PGSC0003DMG400044774, PGSC0003DMG400044777,
PGSC0003DMG400044778, PGSC0003DMG400044779, PGSC0003DMG400044780, PGSC0003DMG400044781, PGSC0003DMG400044785, PGSC0003DMG400044786, PGSC0003DMG400044789, PGSC0003DMG400044790, PGSC0003DMG400044792, PGSC0003DMG400044793, PGSC0003DMG400044794, PGSC0003DMG400044796, PGSC0003DMG400044797, PGSC0003DMG400044798, PGSC0003DMG400044799, PGSC0003DMG400044804, PGSC0003DMG400044807, PGSC0003DMG400044809, PGSC0003DMG400044811, PGSC0003DMG400044812, PGSC0003DMG400044813, PGSC0003DMG400044814, PGSC0003DMG400044815, PGSC0003DMG400044816, PGSC0003DMG400044818,
PGSC0003DMG400044819, PGSC0003DMG400044821, PGSC0003DMG400044823, PGSC0003DMG400044824, PGSC0003DMG400044825, PGSC0003DMG400044827, PGSC0003DMG400044829, PGSC0003DMG400044831, PGSC0003DMG400044834, PGSC0003DMG400044835, PGSC0003DMG400044839, PGSC0003DMG400044843, PGSC0003DMG400044844, PGSC0003DMG400044845, PGSC0003DMG400044846, PGSC0003DMG400044848, PGSC0003DMG400044850, PGSC0003DMG400044851, PGSC0003DMG400044852, PGSC0003DMG400044853, PGSC0003DMG400044856, PGSC0003DMG400044862, PGSC0003DMG400044865, PGSC0003DMG400044866, PGSC0003DMG400044868,
PGSC0003DMG400044869, PGSC0003DMG400044870, PGSC0003DMG400044871, PGSC0003DMG400044872, PGSC0003DMG400044876, PGSC0003DMG400044877, PGSC0003DMG400044878, PGSC0003DMG400044879, PGSC0003DMG400044881, PGSC0003DMG400044882, PGSC0003DMG400044883, PGSC0003DMG400044885, PGSC0003DMG400044886, PGSC0003DMG400044887, PGSC0003DMG400044889, PGSC0003DMG400044891, PGSC0003DMG400044892, PGSC0003DMG400044893, PGSC0003DMG400044894, PGSC0003DMG400044895, PGSC0003DMG400044896, PGSC0003DMG400044897, PGSC0003DMG400044899, PGSC0003DMG400044903, PGSC0003DMG400044905,
PGSC0003DMG400044906, PGSC0003DMG400044907, PGSC0003DMG400044908, PGSC0003DMG400044910, PGSC0003DMG400044911, PGSC0003DMG400044913, PGSC0003DMG400044914, PGSC0003DMG400044915, PGSC0003DMG400044917, PGSC0003DMG400044919, PGSC0003DMG400044920, PGSC0003DMG400044921, PGSC0003DMG400044923, PGSC0003DMG400044924, PGSC0003DMG400044926, PGSC0003DMG400044927, PGSC0003DMG400044928, PGSC0003DMG400044931, PGSC0003DMG400044932, PGSC0003DMG400044933, PGSC0003DMG400044934, PGSC0003DMG400044935, PGSC0003DMG400044937, PGSC0003DMG400044938, PGSC0003DMG400044939,
PGSC0003DMG400044944, PGSC0003DMG400044945, PGSC0003DMG400044946, PGSC0003DMG400044947, PGSC0003DMG400044949, PGSC0003DMG400044952, PGSC0003DMG400044953, PGSC0003DMG400044960, PGSC0003DMG400044961, PGSC0003DMG400044963, PGSC0003DMG400044964, PGSC0003DMG400044965, PGSC0003DMG400044968, PGSC0003DMG400044969, PGSC0003DMG400044972, PGSC0003DMG400044973, PGSC0003DMG400044974, PGSC0003DMG400044975, PGSC0003DMG400044976, PGSC0003DMG400044977, PGSC0003DMG400044979, PGSC0003DMG400044980, PGSC0003DMG400044981, PGSC0003DMG400044983, PGSC0003DMG400044984,
PGSC0003DMG400044986, PGSC0003DMG400044987, PGSC0003DMG400044988, PGSC0003DMG400044990, PGSC0003DMG400044991, PGSC0003DMG400044993, PGSC0003DMG400044994, PGSC0003DMG400044999, PGSC0003DMG400045000, PGSC0003DMG400045003, PGSC0003DMG400045004, PGSC0003DMG400045005, PGSC0003DMG400045006, PGSC0003DMG400045007, PGSC0003DMG400045008, PGSC0003DMG400045010, PGSC0003DMG400045011, PGSC0003DMG400045013, PGSC0003DMG400045014, PGSC0003DMG400045015, PGSC0003DMG400045016, PGSC0003DMG400045017, PGSC0003DMG400045019, PGSC0003DMG400045020, PGSC0003DMG400045021,
PGSC0003DMG400045022, PGSC0003DMG400045024, PGSC0003DMG400045025, PGSC0003DMG400045026, PGSC0003DMG400045029, PGSC0003DMG400045032, PGSC0003DMG400045033, PGSC0003DMG400045034, PGSC0003DMG400045035, PGSC0003DMG400045036, PGSC0003DMG400045038, PGSC0003DMG400045039, PGSC0003DMG400045040, PGSC0003DMG400045044, PGSC0003DMG400045046, PGSC0003DMG400045047, PGSC0003DMG400045048, PGSC0003DMG400045050, PGSC0003DMG400045052, PGSC0003DMG400045053, PGSC0003DMG400045054, PGSC0003DMG400045055, PGSC0003DMG400045056, PGSC0003DMG400045061, PGSC0003DMG400045062,
PGSC0003DMG400045063, PGSC0003DMG400045065, PGSC0003DMG400045067, PGSC0003DMG400045069, PGSC0003DMG400045070, PGSC0003DMG400045071, PGSC0003DMG400045073, PGSC0003DMG400045074, PGSC0003DMG400045079, PGSC0003DMG400045080, PGSC0003DMG400045081, PGSC0003DMG400045084, PGSC0003DMG400045085, PGSC0003DMG400045087, PGSC0003DMG400045088, PGSC0003DMG400045089, PGSC0003DMG400045091, PGSC0003DMG400045093, PGSC0003DMG400045096, PGSC0003DMG400045098, PGSC0003DMG400045099, PGSC0003DMG400045101, PGSC0003DMG400045102, PGSC0003DMG400045105, PGSC0003DMG400045106,
PGSC0003DMG400045107, PGSC0003DMG400045109, PGSC0003DMG400045112, PGSC0003DMG400045114, PGSC0003DMG400045115, PGSC0003DMG400045119, PGSC0003DMG400045122, PGSC0003DMG400045123, PGSC0003DMG400045124, PGSC0003DMG400045125, PGSC0003DMG400045126, PGSC0003DMG400045127, PGSC0003DMG400045128, PGSC0003DMG400045129, PGSC0003DMG400045130, PGSC0003DMG400045131, PGSC0003DMG400045132, PGSC0003DMG400045134, PGSC0003DMG400045135, PGSC0003DMG400045136, PGSC0003DMG400045139, PGSC0003DMG400045140, PGSC0003DMG400045141, PGSC0003DMG400045142, PGSC0003DMG400045143,
PGSC0003DMG400045145, PGSC0003DMG400045148, PGSC0003DMG400045150, PGSC0003DMG400045151, PGSC0003DMG400045157, PGSC0003DMG400045159, PGSC0003DMG400045160, PGSC0003DMG400045162, PGSC0003DMG400045165, PGSC0003DMG400045166, PGSC0003DMG400045170, PGSC0003DMG400045171, PGSC0003DMG400045174, PGSC0003DMG400045175, PGSC0003DMG400045177, PGSC0003DMG400045181, PGSC0003DMG400045183, PGSC0003DMG400045184, PGSC0003DMG400045187, PGSC0003DMG400045190, PGSC0003DMG400045191, PGSC0003DMG400045198, PGSC0003DMG400045201, PGSC0003DMG400045203, PGSC0003DMG400045204,
PGSC0003DMG400045207, PGSC0003DMG400045208, PGSC0003DMG400045211, PGSC0003DMG400045212, PGSC0003DMG400045214, PGSC0003DMG400045215, PGSC0003DMG400045216, PGSC0003DMG400045217, PGSC0003DMG400045218, PGSC0003DMG400045219, PGSC0003DMG400045220, PGSC0003DMG400045226, PGSC0003DMG400045227, PGSC0003DMG400045228, PGSC0003DMG400045229, PGSC0003DMG400045230, PGSC0003DMG400045233, PGSC0003DMG400045244, PGSC0003DMG400045245, PGSC0003DMG400045246, PGSC0003DMG400045247, PGSC0003DMG400045248, PGSC0003DMG400045252, PGSC0003DMG400045254, PGSC0003DMG400045258,
PGSC0003DMG400045259, PGSC0003DMG400045261, PGSC0003DMG400045263, PGSC0003DMG400045265, PGSC0003DMG400045267, PGSC0003DMG400045269, PGSC0003DMG400045271, PGSC0003DMG400045274, PGSC0003DMG400045276, PGSC0003DMG400045277, PGSC0003DMG400045278, PGSC0003DMG400045279, PGSC0003DMG400045280, PGSC0003DMG400045285, PGSC0003DMG400045286, PGSC0003DMG400045288, PGSC0003DMG400045290, PGSC0003DMG400045293, PGSC0003DMG400045297, PGSC0003DMG400045298, PGSC0003DMG400045299, PGSC0003DMG400045301, PGSC0003DMG400045302, PGSC0003DMG400045304, PGSC0003DMG400045305,
PGSC0003DMG400045306, PGSC0003DMG400045307, PGSC0003DMG400045308, PGSC0003DMG400045313, PGSC0003DMG400045316, PGSC0003DMG400045317, PGSC0003DMG400045318, PGSC0003DMG400045320, PGSC0003DMG400045321, PGSC0003DMG400045324, PGSC0003DMG400045325, PGSC0003DMG400045330, PGSC0003DMG400045334, PGSC0003DMG400045335, PGSC0003DMG400045336, PGSC0003DMG400045337, PGSC0003DMG400045341, PGSC0003DMG400045342, PGSC0003DMG400045344, PGSC0003DMG400045345, PGSC0003DMG400045354, PGSC0003DMG400045356, PGSC0003DMG400045357, PGSC0003DMG400045359, PGSC0003DMG400045360,
PGSC0003DMG400045361, PGSC0003DMG400045366, PGSC0003DMG400045368, PGSC0003DMG400045369, PGSC0003DMG400045375, PGSC0003DMG400045377, PGSC0003DMG400045378, PGSC0003DMG400045381, PGSC0003DMG400045383, PGSC0003DMG400045385, PGSC0003DMG400045389, PGSC0003DMG400045390, PGSC0003DMG400045392, PGSC0003DMG400045394, PGSC0003DMG400045395, PGSC0003DMG400045397, PGSC0003DMG400045399, PGSC0003DMG400045401, PGSC0003DMG400045404, PGSC0003DMG400045406, PGSC0003DMG400045407, PGSC0003DMG400045411, PGSC0003DMG400045412, PGSC0003DMG400045415, PGSC0003DMG400045416,
PGSC0003DMG400045418, PGSC0003DMG400045419, PGSC0003DMG400045420, PGSC0003DMG400045421, PGSC0003DMG400045422, PGSC0003DMG400045424, PGSC0003DMG400045426, PGSC0003DMG400045427, PGSC0003DMG400045433, PGSC0003DMG400045434, PGSC0003DMG400045436, PGSC0003DMG400045437, PGSC0003DMG400045438, PGSC0003DMG400045440, PGSC0003DMG400045442, PGSC0003DMG400045443, PGSC0003DMG400045449, PGSC0003DMG400045452, PGSC0003DMG400045453, PGSC0003DMG400045455, PGSC0003DMG400045458, PGSC0003DMG400045459, PGSC0003DMG400045460, PGSC0003DMG400045463, PGSC0003DMG400045464,
PGSC0003DMG400045465, PGSC0003DMG400045466, PGSC0003DMG400045468, PGSC0003DMG400045469, PGSC0003DMG400045470, PGSC0003DMG400045471, PGSC0003DMG400045473, PGSC0003DMG400045475, PGSC0003DMG400045476, PGSC0003DMG400045478, PGSC0003DMG400045479, PGSC0003DMG400045484, PGSC0003DMG400045486, PGSC0003DMG400045487, PGSC0003DMG400045488, PGSC0003DMG400045489, PGSC0003DMG400045490, PGSC0003DMG400045491, PGSC0003DMG400045492, PGSC0003DMG400045493, PGSC0003DMG400045495, PGSC0003DMG400045496, PGSC0003DMG400045498, PGSC0003DMG400045499, PGSC0003DMG400045505,
PGSC0003DMG400045506, PGSC0003DMG400045509, PGSC0003DMG400045512, PGSC0003DMG400045517, PGSC0003DMG400045519, PGSC0003DMG400045522, PGSC0003DMG400045530, PGSC0003DMG400045531, PGSC0003DMG400045532, PGSC0003DMG400045533, PGSC0003DMG400045535, PGSC0003DMG400045537, PGSC0003DMG400045538, PGSC0003DMG400045539, PGSC0003DMG400045540, PGSC0003DMG400045541, PGSC0003DMG400045543, PGSC0003DMG400045544, PGSC0003DMG400045545, PGSC0003DMG400045546, PGSC0003DMG400045549, PGSC0003DMG400045550, PGSC0003DMG400045552, PGSC0003DMG400045555, PGSC0003DMG400045556,
PGSC0003DMG400045558, PGSC0003DMG400045560, PGSC0003DMG400045561, PGSC0003DMG400045562, PGSC0003DMG400045563, PGSC0003DMG400045564, PGSC0003DMG400045566, PGSC0003DMG400045567, PGSC0003DMG400045568, PGSC0003DMG400045569, PGSC0003DMG400045573, PGSC0003DMG400045574, PGSC0003DMG400045575, PGSC0003DMG400045577, PGSC0003DMG400045581, PGSC0003DMG400045584, PGSC0003DMG400045585, PGSC0003DMG400045587, PGSC0003DMG400045588, PGSC0003DMG400045589, PGSC0003DMG400045590, PGSC0003DMG400045591, PGSC0003DMG400045592, PGSC0003DMG400045593, PGSC0003DMG400045594,
PGSC0003DMG400045595, PGSC0003DMG400045596, PGSC0003DMG400045597, PGSC0003DMG400045598, PGSC0003DMG400045599, PGSC0003DMG400045600, PGSC0003DMG400045601, PGSC0003DMG400045604, PGSC0003DMG400045606, PGSC0003DMG400045607, PGSC0003DMG400045610, PGSC0003DMG400045611, PGSC0003DMG400045612, PGSC0003DMG400045613, PGSC0003DMG400045616, PGSC0003DMG400045619, PGSC0003DMG400045620, PGSC0003DMG400045621, PGSC0003DMG400045624, PGSC0003DMG400045625, PGSC0003DMG400045626, PGSC0003DMG400045629, PGSC0003DMG400045639, PGSC0003DMG400045640, PGSC0003DMG400045641,
PGSC0003DMG400045642, PGSC0003DMG400045646, PGSC0003DMG400045647, PGSC0003DMG400045648, PGSC0003DMG400045650, PGSC0003DMG400045651, PGSC0003DMG400045655, PGSC0003DMG400045656, PGSC0003DMG400045657, PGSC0003DMG400045658, PGSC0003DMG400045660, PGSC0003DMG400045661, PGSC0003DMG400045662, PGSC0003DMG400045668, PGSC0003DMG400045670, PGSC0003DMG400045677, PGSC0003DMG400045684, PGSC0003DMG400045685, PGSC0003DMG400045687, PGSC0003DMG400045689, PGSC0003DMG400045690, PGSC0003DMG400045691, PGSC0003DMG400045692, PGSC0003DMG400045694, PGSC0003DMG400045699,
PGSC0003DMG400045700, PGSC0003DMG400045701, PGSC0003DMG400045702, PGSC0003DMG400045704, PGSC0003DMG400045706, PGSC0003DMG400045709, PGSC0003DMG400045712, PGSC0003DMG400045713, PGSC0003DMG400045714, PGSC0003DMG400045715, PGSC0003DMG400045718, PGSC0003DMG400045719, PGSC0003DMG400045720, PGSC0003DMG400045721, PGSC0003DMG400045722, PGSC0003DMG400045723, PGSC0003DMG400045724, PGSC0003DMG400045725, PGSC0003DMG400045726, PGSC0003DMG400045728, PGSC0003DMG400045730, PGSC0003DMG400045734, PGSC0003DMG400045735, PGSC0003DMG400045736, PGSC0003DMG400045738,
PGSC0003DMG400045739, PGSC0003DMG400045740, PGSC0003DMG400045741, PGSC0003DMG400045742, PGSC0003DMG400045743, PGSC0003DMG400045744, PGSC0003DMG400045745, PGSC0003DMG400045746, PGSC0003DMG400045748, PGSC0003DMG400045749, PGSC0003DMG400045750, PGSC0003DMG400045751, PGSC0003DMG400045752, PGSC0003DMG400045753, PGSC0003DMG400045754, PGSC0003DMG400045755, PGSC0003DMG400045757, PGSC0003DMG400045758, PGSC0003DMG400045760, PGSC0003DMG400045762, PGSC0003DMG400045763, PGSC0003DMG400045768, PGSC0003DMG400045769, PGSC0003DMG400045770, PGSC0003DMG400045771,
PGSC0003DMG400045773, PGSC0003DMG400045774, PGSC0003DMG400045777, PGSC0003DMG400045778, PGSC0003DMG400045779, PGSC0003DMG400045781, PGSC0003DMG400045782, PGSC0003DMG400045785, PGSC0003DMG400045786, PGSC0003DMG400045789, PGSC0003DMG400045794, PGSC0003DMG400045795, PGSC0003DMG400045800, PGSC0003DMG400045801, PGSC0003DMG400045802, PGSC0003DMG400045803, PGSC0003DMG400045804, PGSC0003DMG400045807, PGSC0003DMG400045810, PGSC0003DMG400045811, PGSC0003DMG400045812, PGSC0003DMG400045813, PGSC0003DMG400045817, PGSC0003DMG400045818, PGSC0003DMG400045821,
PGSC0003DMG400045822, PGSC0003DMG400045823, PGSC0003DMG400045824, PGSC0003DMG400045826, PGSC0003DMG400045827, PGSC0003DMG400045828, PGSC0003DMG400045833, PGSC0003DMG400045834, PGSC0003DMG400045836, PGSC0003DMG400045837, PGSC0003DMG400045838, PGSC0003DMG400045845, PGSC0003DMG400045849, PGSC0003DMG400045851, PGSC0003DMG400045852, PGSC0003DMG400045853, PGSC0003DMG400045855, PGSC0003DMG400045858, PGSC0003DMG400045860, PGSC0003DMG400045861, PGSC0003DMG400045864, PGSC0003DMG400045866, PGSC0003DMG400045867, PGSC0003DMG400045869, PGSC0003DMG400045870,
PGSC0003DMG400045871, PGSC0003DMG400045872, PGSC0003DMG400045873, PGSC0003DMG400045875, PGSC0003DMG400045877, PGSC0003DMG400045878, PGSC0003DMG400045880, PGSC0003DMG400045881, PGSC0003DMG400045884, PGSC0003DMG400045887, PGSC0003DMG400045888, PGSC0003DMG400045889, PGSC0003DMG400045893, PGSC0003DMG400045895, PGSC0003DMG400045896, PGSC0003DMG400045900, PGSC0003DMG400045901, PGSC0003DMG400045902, PGSC0003DMG400045903, PGSC0003DMG400045904, PGSC0003DMG400045905, PGSC0003DMG400045906, PGSC0003DMG400045907, PGSC0003DMG400045910, PGSC0003DMG400045912,
PGSC0003DMG400045913, PGSC0003DMG400045915, PGSC0003DMG400045916, PGSC0003DMG400045922, PGSC0003DMG400045926, PGSC0003DMG400045927, PGSC0003DMG400045928, PGSC0003DMG400045929, PGSC0003DMG400045932, PGSC0003DMG400045937, PGSC0003DMG400045939, PGSC0003DMG400045942, PGSC0003DMG400045943, PGSC0003DMG400045944, PGSC0003DMG400045945, PGSC0003DMG400045946, PGSC0003DMG400045948, PGSC0003DMG400045949, PGSC0003DMG400045950, PGSC0003DMG400045952, PGSC0003DMG400045953, PGSC0003DMG400045954, PGSC0003DMG400045955, PGSC0003DMG400045957, PGSC0003DMG400045958,
PGSC0003DMG400045959, PGSC0003DMG400045960, PGSC0003DMG400045962, PGSC0003DMG400045964, PGSC0003DMG400045965, PGSC0003DMG400045966, PGSC0003DMG400045968, PGSC0003DMG400045969, PGSC0003DMG400045970, PGSC0003DMG400045972, PGSC0003DMG400045973, PGSC0003DMG400045974, PGSC0003DMG400045979, PGSC0003DMG400045982, PGSC0003DMG400045983, PGSC0003DMG400045984, PGSC0003DMG400045986, PGSC0003DMG400045989, PGSC0003DMG400045990, PGSC0003DMG400045991, PGSC0003DMG400045993, PGSC0003DMG400045994, PGSC0003DMG400045996, PGSC0003DMG400045999, PGSC0003DMG400046000,
PGSC0003DMG400046003, PGSC0003DMG400046005, PGSC0003DMG400046007, PGSC0003DMG400046009, PGSC0003DMG400046010, PGSC0003DMG400046011, PGSC0003DMG400046012, PGSC0003DMG400046015, PGSC0003DMG400046016, PGSC0003DMG400046017, PGSC0003DMG400046018, PGSC0003DMG400046019, PGSC0003DMG400046021, PGSC0003DMG400046024, PGSC0003DMG400046025, PGSC0003DMG400046026, PGSC0003DMG400046028, PGSC0003DMG400046029, PGSC0003DMG400046030, PGSC0003DMG400046031, PGSC0003DMG400046033, PGSC0003DMG400046034, PGSC0003DMG400046036, PGSC0003DMG400046038, PGSC0003DMG400046039,
PGSC0003DMG400046041, PGSC0003DMG400046042, PGSC0003DMG400046045, PGSC0003DMG400046046, PGSC0003DMG400046048, PGSC0003DMG400046049, PGSC0003DMG400046050, PGSC0003DMG400046051, PGSC0003DMG400046053, PGSC0003DMG400046054, PGSC0003DMG400046055, PGSC0003DMG400046056, PGSC0003DMG400046057, PGSC0003DMG400046062, PGSC0003DMG400046064, PGSC0003DMG400046065, PGSC0003DMG400046067, PGSC0003DMG400046068, PGSC0003DMG400046069, PGSC0003DMG400046070, PGSC0003DMG400046071, PGSC0003DMG400046072, PGSC0003DMG400046073, PGSC0003DMG400046074, PGSC0003DMG400046075,
PGSC0003DMG400046076, PGSC0003DMG400046077, PGSC0003DMG400046080, PGSC0003DMG400046083, PGSC0003DMG400046084, PGSC0003DMG400046085, PGSC0003DMG400046087, PGSC0003DMG400046088, PGSC0003DMG400046093, PGSC0003DMG400046094, PGSC0003DMG400046098, PGSC0003DMG400046102, PGSC0003DMG400046103, PGSC0003DMG400046109, PGSC0003DMG400046111, PGSC0003DMG400046113, PGSC0003DMG400046114, PGSC0003DMG400046115, PGSC0003DMG400046116, PGSC0003DMG400046117, PGSC0003DMG400046118, PGSC0003DMG400046119, PGSC0003DMG400046120, PGSC0003DMG400046121, PGSC0003DMG400046123,
PGSC0003DMG400046124, PGSC0003DMG400046127, PGSC0003DMG400046128, PGSC0003DMG400046129, PGSC0003DMG400046130, PGSC0003DMG400046131, PGSC0003DMG400046132, PGSC0003DMG400046133, PGSC0003DMG400046134, PGSC0003DMG400046136, PGSC0003DMG400046137, PGSC0003DMG400046141, PGSC0003DMG400046142, PGSC0003DMG400046143, PGSC0003DMG400046149, PGSC0003DMG400046150, PGSC0003DMG400046153, PGSC0003DMG400046155, PGSC0003DMG400046156, PGSC0003DMG400046158, PGSC0003DMG400046159, PGSC0003DMG400046162, PGSC0003DMG400046164, PGSC0003DMG400046165, PGSC0003DMG400046166,
PGSC0003DMG400046167, PGSC0003DMG400046168, PGSC0003DMG400046172, PGSC0003DMG400046173, PGSC0003DMG400046175, PGSC0003DMG400046177, PGSC0003DMG400046178, PGSC0003DMG400046179, PGSC0003DMG400046180, PGSC0003DMG400046181, PGSC0003DMG400046182, PGSC0003DMG400046183, PGSC0003DMG400046184, PGSC0003DMG400046185, PGSC0003DMG400046187, PGSC0003DMG400046190, PGSC0003DMG400046191, PGSC0003DMG400046193, PGSC0003DMG400046195, PGSC0003DMG400046196, PGSC0003DMG400046197, PGSC0003DMG400046198, PGSC0003DMG400046200, PGSC0003DMG400046201, PGSC0003DMG400046202,
PGSC0003DMG400046203, PGSC0003DMG400046205, PGSC0003DMG400046206, PGSC0003DMG400046208, PGSC0003DMG400046210, PGSC0003DMG400046212, PGSC0003DMG400046213, PGSC0003DMG400046214, PGSC0003DMG400046215, PGSC0003DMG400046216, PGSC0003DMG400046217, PGSC0003DMG400046218, PGSC0003DMG400046219, PGSC0003DMG400046220, PGSC0003DMG400046221, PGSC0003DMG400046224, PGSC0003DMG400046225, PGSC0003DMG400046226, PGSC0003DMG400046228, PGSC0003DMG400046229, PGSC0003DMG400046230, PGSC0003DMG400046231, PGSC0003DMG400046232, PGSC0003DMG400046233, PGSC0003DMG400046235,
PGSC0003DMG400046237, PGSC0003DMG400046239, PGSC0003DMG400046243, PGSC0003DMG400046244, PGSC0003DMG400046245, PGSC0003DMG400046250, PGSC0003DMG400046252, PGSC0003DMG400046254, PGSC0003DMG400046256, PGSC0003DMG400046257, PGSC0003DMG400046258, PGSC0003DMG400046259, PGSC0003DMG400046262, PGSC0003DMG400046263, PGSC0003DMG400046264, PGSC0003DMG400046265, PGSC0003DMG400046266, PGSC0003DMG400046268, PGSC0003DMG400046273, PGSC0003DMG400046274, PGSC0003DMG400046275, PGSC0003DMG400046276, PGSC0003DMG400046277, PGSC0003DMG400046280, PGSC0003DMG400046281,
PGSC0003DMG400046286, PGSC0003DMG400046287, PGSC0003DMG400046288, PGSC0003DMG400046290, PGSC0003DMG400046291, PGSC0003DMG400046293, PGSC0003DMG400046294, PGSC0003DMG400046296, PGSC0003DMG400046297, PGSC0003DMG400046298, PGSC0003DMG400046301, PGSC0003DMG400046305, PGSC0003DMG400046306, PGSC0003DMG400046307, PGSC0003DMG400046308, PGSC0003DMG400046309, PGSC0003DMG400046310, PGSC0003DMG400046311, PGSC0003DMG400046312, PGSC0003DMG400046313, PGSC0003DMG400046314, PGSC0003DMG400046315, PGSC0003DMG400046317, PGSC0003DMG400046318, PGSC0003DMG400046320,
PGSC0003DMG400046322, PGSC0003DMG400046323, PGSC0003DMG400046326, PGSC0003DMG400046327, PGSC0003DMG400046328, PGSC0003DMG400046329, PGSC0003DMG400046335, PGSC0003DMG400046336, PGSC0003DMG400046338, PGSC0003DMG400046339, PGSC0003DMG400046344, PGSC0003DMG400046346, PGSC0003DMG400046347, PGSC0003DMG400046348, PGSC0003DMG400046349, PGSC0003DMG400046350, PGSC0003DMG400046356, PGSC0003DMG400046358, PGSC0003DMG400046360, PGSC0003DMG400046362, PGSC0003DMG400046363, PGSC0003DMG400046364, PGSC0003DMG400046365, PGSC0003DMG400046367, PGSC0003DMG400046368

MapMan bin: not assigned
Identifier: 35
Child terms with annotated genes: not assigned > not annotated (37443)
